Tessaracoccus flavus RP1T
=========================

Carbohydrate-active enzymes of this genome, by CAZy family (locus or protein name [GenBank protein]).
Taxonomy ID: 1610493
Lineage: cellular organisms; Bacteria; Bacillati; Actinomycetota; Actinomycetes; Propionibacteriales; Propionibacteriaceae; Tessaracoccus
Glycoside Hydrolases (GH) in 52 proteins; GlycosylTransferases (GT) in 51 proteins; Carbohydrate Esterases (CE) in 4 proteins; Carbohydrate-Binding Modules (CBM) in 14 proteins

GH1 (1): RPIT_12755 [AQP45567.1]
GH2 (1): RPIT_01075 [AQP43585.1]
GH3 (4): RPIT_11825 [AQP46145.1]; RPIT_11385 [AQP45324.1]; RPIT_02945 [AQP43899.1]; RPIT_01745 [AQP43689.1]
GH4 (1): RPIT_03270 [AQP43955.1]
GH6 (1): RPIT_07825 [AQP44725.1]
GH10 (2): RPIT_14690 [AQP45899.1]; RPIT_13175 [AQP45642.1]
GH13 (14): RPIT_11805 [AQP45399.1]; RPIT_00400 (fragment) [AQP43463.1]; RPIT_02515 [AQP43828.1]; RPIT_12550 [AQP45531.1]; RPIT_09205 [AQP44940.1]; RPIT_07470 [AQP44668.1]; RPIT_02520 [AQP43829.1]; RPIT_06580 [AQP44517.1]; RPIT_00200 [AQP43436.1]; RPIT_06550 [AQP44512.1]; RPIT_02530 [AQP43830.1]; RPIT_04405 [AQP44149.1]; RPIT_00445 [AQP43472.1]; RPIT_02070 [AQP43746.1]
GH13+CBM48+GH13 (1): RPIT_11940 [AQP45421.1]
GH31 (1): RPIT_04875 [AQP44228.1]
GH32 (1): RPIT_11630 [AQP45367.1]
GH32+CBM38+CBM38 (1): RPIT_12005 [AQP45434.1]
GH33 (1): RPIT_12385 [AQP45501.1]
GH36 (1): RPIT_13265 [AQP45659.1]
GH43 (2): RPIT_01325 [AQP43624.1]; RPIT_01315 [AQP43622.1]
GH43+CBM22+CBM91 (1): RPIT_07340 [AQP44645.1]
GH51 (2): RPIT_01320 [AQP43623.1]; RPIT_13405 [AQP45683.1]
GH73 (1): RPIT_02820 [AQP43877.1]
GH76 (1): RPIT_02040 [AQP43740.1]
GH77 (1): RPIT_09535 [AQP44997.1]
GH81 (2): RPIT_05845 [AQP44394.1]; RPIT_14765 [AQP45910.1]
GH112 (1): RPIT_07005 (fragment) [AQP44593.1]
GH184 (2): RPIT_10220 [AQP45120.1]; RPIT_02205 [AQP43771.1]
GHnc (2): RPIT_11010 [AQP45258.1]; RPIT_12865 [AQP45587.1]
GT1 (5): RPIT_10340 [AQP45142.1]; RPIT_00115 [AQP43423.1]; RPIT_03925 [AQP44069.1]; RPIT_10355 [AQP45145.1]; RPIT_12010 [AQP45435.1]
GT2 (16): RPIT_05985 [AQP44418.1]; RPIT_14020 [AQP45779.1]; RPIT_03685 [AQP44025.1]; RPIT_13835 [AQP45753.1]; RPIT_00575 [AQP43496.1]; RPIT_14060 [AQP45787.1]; RPIT_09595 [AQP45009.1]; RPIT_13860 [AQP45757.1]; RPIT_13855 [AQP45756.1]; RPIT_09620 [AQP45014.1]; RPIT_13910 (fragment) [AQP45764.1]; RPIT_14775 [AQP45912.1]; RPIT_00480 (fragment) [AQP43479.1]; RPIT_13915 (fragment) [AQP45765.1]; RPIT_00485 [AQP43480.1]; RPIT_14005 [AQP45777.1]
GT2+GT2 (1): RPIT_13840 [AQP45754.1]
GT4 (18): RPIT_13775 [AQP45742.1]; RPIT_10060 [AQP45091.1]; RPIT_03400 [AQP43979.1]; RPIT_00520 [AQP43487.1]; RPIT_05705 [AQP44368.1]; RPIT_13865 [AQP45758.1]; RPIT_00535 [AQP43489.1]; RPIT_10170 [AQP46119.1]; RPIT_12940 [AQP45599.1]; RPIT_03915 [AQP44067.1]; RPIT_13815 [AQP45749.1]; RPIT_00920 [AQP43558.1]; RPIT_03920 [AQP44068.1]; RPIT_13810 [AQP45748.1]; RPIT_05515 [AQP44339.1]; RPIT_13805 [AQP45747.1]; RPIT_09305 [AQP44959.1]; RPIT_00610 [AQP43501.1]
GT14 (1): RPIT_13615 (fragment) [AQP45719.1]
GT28 (1): RPIT_04030 [AQP44083.1]
GT35 (1): RPIT_11875 [AQP46146.1]
GT39 (1): RPIT_10965 [AQP46131.1]
GT51 (2): RPIT_01360 [AQP43629.1]; RPIT_13100 [AQP45629.1]
GT87 (1): RPIT_13080 [AQP45626.1]
GT119 (2): RPIT_04025 [AQP46007.1]; RPIT_12700 [AQP45558.1]
GT122 (1): RPIT_13850 [AQP45755.1]
GTnc (1): RPIT_00515 [AQP43486.1]
CE7 (1): RPIT_11380 [AQP45323.1]
CE9 (1): RPIT_11120 [AQP45277.1]
CE14 (2): RPIT_10560 [AQP45183.1]; RPIT_14280 [AQP45828.1]
CBM11+GH16 (1): RPIT_00140 [AQP43426.1]
CBM22+CBM22+GH43+CBM6 (1): RPIT_07335 [AQP44644.1]
CBM32 (1): RPIT_00690 [AQP43516.1]
CBM48+GH13 (5): RPIT_06545 [AQP44511.1]; RPIT_06560 [AQP44514.1]; RPIT_06585 [AQP44518.1]; RPIT_14320 [AQP45836.1]; RPIT_11340 [AQP45316.1]
CBM50+CBM50 (1): RPIT_14250 [AQP45822.1]